Organism: Homo sapiens

Components:
DPM1 (Dolichol-phosphate mannosyltransferase subunit 1, UniProt O60762)
AHSA1 (Activator of 90 kDa heat shock protein ATPase homolog 1, UniProt O95433)
SLC25A4 (ADP/ATP translocase 1, UniProt P12235)
PFKL (ATP-dependent 6-phosphofructokinase, liver type, UniProt P17858)
SLC25A11 (Mitochondrial 2-oxoglutarate/malate carrier protein, UniProt Q02978)
HSD17B12 (Very-long-chain 3-oxoacyl-CoA reductase, UniProt Q53GQ0)
AGK (Acylglycerol kinase, mitochondrial, UniProt Q53H12)
CAND1 (Cullin-associated NEDD8-dissociated protein 1, UniProt Q86VP6)

hu.MAP: huMAP3_09824.1
Evidence: machine learning method evidence used in automatic assertion (ECO:0008004)

Complex: Predicted complex AGK-AHSA1-CAND1-DPM1 and others
Complex Portal accession: CPX-19538